Peptidoglycan biosynthesis in Gordonia namibiensis NBRC 108229

Class: Cell wall biogenesis. Proteins placed by automatic annotation (unreviewed entries).

Member: D-alanine--D-alanine ligase (EC 6.3.2.4). Genes: ddl (GONAM_15_00150, K6X7I4)
  2 D-alanine + ATP = D-alanyl-D-alanine + ADP + phosphate + H(+) [RHEA:11224]
Member: UDP-N-acetylmuramate dehydrogenase (EC 1.3.1.98). Genes: murB (GONAM_22_00470, K6X4Q9)
  UDP-N-acetyl-alpha-D-muramate + NADP(+) = UDP-N-acetyl-3-O-(1-carboxyvinyl)-alpha-D-glucosamine + NADPH + H(+) [RHEA:12248]
Member: glutamate racemase (EC 5.1.1.3). Genes: murI (GONAM_37_00230, K6X775)
  L-glutamate = D-glutamate [RHEA:12813]
Member: UDP-N-acetylmuramoyl-L-alanine--D-glutamate ligase (EC 6.3.2.9). Genes: murD (GONAM_39_00290, K6XC78)
  UDP-N-acetyl-alpha-D-muramoyl-L-alanine + D-glutamate + ATP = UDP-N-acetyl-alpha-D-muramoyl-L-alanyl-D-glutamate + ADP + phosphate + H(+) [RHEA:16429]
Member: UDP-N-acetylglucosamine 1-carboxyvinyltransferase (EC 2.5.1.7). Genes: murA (GONAM_10_00080, K6X562)
  phosphoenolpyruvate + UDP-N-acetyl-alpha-D-glucosamine = UDP-N-acetyl-3-O-(1-carboxyvinyl)-alpha-D-glucosamine + phosphate [RHEA:18681]
Member: UDP-N-acetylmuramate--L-alanine ligase (EC 6.3.2.8). Genes: murC (GONAM_39_00320, K6WRE2)
  UDP-N-acetyl-alpha-D-muramate + L-alanine + ATP = UDP-N-acetyl-alpha-D-muramoyl-L-alanine + ADP + phosphate + H(+) [RHEA:23372]
Member: UDP-N-acetylmuramoyl-L-alanyl-D-glutamate--2,6-diaminopimelate ligase (EC 6.3.2.13). Genes: murE (GONAM_39_00260, K6XT15)
  UDP-N-acetyl-alpha-D-muramoyl-L-alanyl-D-glutamate + meso-2,6-diaminopimelate + ATP = UDP-N-acetyl-alpha-D-muramoyl-L-alanyl-gamma-D-glutamyl-meso-2,6-diaminopimelate + ADP + phosphate + H(+) [RHEA:23676]
Member: peptidoglycan glycosyltransferase (EC 2.4.99.28). Genes: ftsW (GONAM_39_00300, K6W0D9)
  [GlcNAc-(1->4)-Mur2Ac(oyl-L-Ala-gamma-D-Glu-L-Lys-D-Ala-D-Ala)](n)-di-trans,octa-cis-undecaprenyl diphosphate + beta-D-GlcNAc-(1->4)-Mur2Ac(oyl-L-Ala-gamma-D-Glu-L-Lys-D-Ala-D-Ala)-di-trans,octa-cis-undecaprenyl diphosphate = [GlcNAc-(1->4)-Mur2Ac(oyl-L-Ala-gamma-D-Glu-L-Lys-D-Ala-D-Ala)](n+1)-di-trans,octa-cis-undecaprenyl diphosphate + di-trans,octa-cis-undecaprenyl diphosphate + H(+) [RHEA:23708]
Member: UDP-N-acetylmuramoyl-tripeptide--D-alanyl-D-alanine ligase (EC 6.3.2.10). Genes: murF (GONAM_15_00160, K6VVU1)
  D-alanyl-D-alanine + UDP-N-acetyl-alpha-D-muramoyl-L-alanyl-gamma-D-glutamyl-meso-2,6-diaminopimelate + ATP = UDP-N-acetyl-alpha-D-muramoyl-L-alanyl-gamma-D-glutamyl-meso-2,6-diaminopimeloyl-D-alanyl-D-alanine + ADP + phosphate + H(+) [RHEA:28374]
Member: phospho-N-acetylmuramoyl-pentapeptide-transferase (EC 2.7.8.13). Genes: mraY (GONAM_39_00280, K6X7C9)
  UDP-N-acetyl-alpha-D-muramoyl-L-alanyl-gamma-D-glutamyl-meso-2,6-diaminopimeloyl-D-alanyl-D-alanine + di-trans,octa-cis-undecaprenyl phosphate = di-trans,octa-cis-undecaprenyl diphospho-N-acetyl-alpha-D-muramoyl-L-alanyl-D-glutamyl-meso-2,6-diaminopimeloyl-D-alanyl-D-alanine + UMP [RHEA:28386]
Member: undecaprenyldiphospho-muramoylpentapeptide beta-N-acetylglucosaminyltransferase (EC 2.4.1.227). Genes: murG (GONAM_39_00310, K6XT20)
  di-trans,octa-cis-undecaprenyl diphospho-N-acetyl-alpha-D-muramoyl-L-alanyl-D-glutamyl-meso-2,6-diaminopimeloyl-D-alanyl-D-alanine + UDP-N-acetyl-alpha-D-glucosamine = di-trans,octa-cis-undecaprenyl diphospho-[N-acetyl-alpha-D-glucosaminyl-(1->4)]-N-acetyl-alpha-D-muramoyl-L-alanyl-D-glutamyl-meso-2,6-diaminopimeloyl-D-alanyl-D-alanine + UDP + H(+) [RHEA:31227]
Member: lipid II isoglutaminyl synthase (glutamine-hydrolyzing) (EC 6.3.5.13); glutaminase (EC 3.5.1.2). Genes: gatD (GONAM_15_00470, K6XNG0)
  beta-D-GlcNAc-(1->4)-Mur2Ac(oyl-L-Ala-gamma-D-Glu-L-Lys-D-Ala-D-Ala)-di-trans,octa-cis-undecaprenyl diphosphate + L-glutamine + ATP + H2O = beta-D-GlcNAc-(1->4)-Mur2Ac(oyl-L-Ala-D-isoglutaminyl-L-Lys-D-Ala-D-Ala)-di-trans,octa-cis-undecaprenyl diphosphate + L-glutamate + ADP + phosphate + H(+) [RHEA:57928]
  L-glutamine + H2O = L-glutamate + NH4(+) [RHEA:15889]
Member: lipid II isoglutaminyl synthase (glutamine-hydrolyzing) (EC 6.3.5.13). Genes: murT (GONAM_15_00480, K6WLU3)
  beta-D-GlcNAc-(1->4)-Mur2Ac(oyl-L-Ala-gamma-D-Glu-L-Lys-D-Ala-D-Ala)-di-trans,octa-cis-undecaprenyl diphosphate + L-glutamine + ATP + H2O = beta-D-GlcNAc-(1->4)-Mur2Ac(oyl-L-Ala-D-isoglutaminyl-L-Lys-D-Ala-D-Ala)-di-trans,octa-cis-undecaprenyl diphosphate + L-glutamate + ADP + phosphate + H(+) [RHEA:57928]
  beta-D-GlcNAc-(1->4)-Mur2Ac(oyl-L-Ala-gamma-D-Glu-L-Lys-D-Ala-D-Ala)-di-trans,octa-cis-undecaprenyl diphosphate + ATP = beta-D-GlcNAc-(1->4)-Mur2Ac(oyl-L-Ala-gamma-D-O-P-Glu-L-Lys-D-Ala-D-Ala)-di-trans,octa-cis-undecaprenyl diphosphate + ADP [RHEA:59488]
  beta-D-GlcNAc-(1->4)-Mur2Ac(oyl-L-Ala-gamma-D-O-P-Glu-L-Lys-D-Ala-D-Ala)-di-trans,octa-cis-undecaprenyl diphosphate + NH4(+) = beta-D-GlcNAc-(1->4)-Mur2Ac(oyl-L-Ala-D-isoglutaminyl-L-Lys-D-Ala-D-Ala)-di-trans,octa-cis-undecaprenyl diphosphate + phosphate + H(+) [RHEA:57932]
Other members. Genes: GONAM_22_00320 (K6X4P6), GONAM_16_00670 (K6X848), murE (GONAM_61_00660, K6XEP5), GONAM_37_00480 (K6XSZ0)
